Chloroalkane and chloroalkene degradation - Candidatus Andeanibacterium colombiense
KEGG pathway acob00625
Organism: Candidatus Andeanibacterium colombiense (Prokaryotes > Bacteria > Alphaproteobacteria > Andeanibacterium)
The steps and any description are KEGG's general ones. This genome's genes are matched to them by orthology.
Class: Metabolism > Xenobiotics biodegradation and metabolism

## Reactions
Chloroacetaldehyde => Chloroacetic acid. Chloroacetaldehyde + NAD+ + H2O <=> Chloroacetic acid + NADH + H+ (R05286, EC 1.2.1.3). Catalysed by aldehyde dehydrogenase (NAD+): P0Y56_05795, P0Y56_13040, P0Y56_13905, P0Y56_15920, P0Y56_16330.
trans-3-Chloro-2-propene-1-ol => trans-3-Chloroallyl aldehyde. trans-3-Chloro-2-propene-1-ol + NAD+ <=> trans-3-Chloroallyl aldehyde + NADH + H+ (R05233, EC 1.1.1.1). Catalysed by S-(hydroxymethyl)glutathione dehydrogenase / alcohol dehydrogenase: P0Y56_08365.
trans-3-Chloroallyl aldehyde => trans-3-Chloroacrylic acid. trans-3-Chloroallyl aldehyde + H2O <=> trans-3-Chloroacrylic acid + 2 H+ (R05237, EC 1.2.1.3). Catalysed by aldehyde dehydrogenase (NAD+): P0Y56_05795, P0Y56_13040, P0Y56_13905, P0Y56_15920, P0Y56_16330.
cis-3-Chloro-2-propene-1-ol => cis-3-Chloroallyl aldehyde. cis-3-Chloro-2-propene-1-ol + NAD+ <=> cis-3-Chloroallyl aldehyde + NADH + H+ (R05234, EC 1.1.1.1). Catalysed by S-(hydroxymethyl)glutathione dehydrogenase / alcohol dehydrogenase: P0Y56_08365.
cis-3-Chloroallyl aldehyde => cis-3-Chloroacrylic acid. cis-3-Chloroallyl aldehyde + H2O <=> cis-3-Chloroacrylic acid + 2 H+ (R05238, EC 1.2.1.3). Catalysed by aldehyde dehydrogenase (NAD+): P0Y56_05795, P0Y56_13040, P0Y56_13905, P0Y56_15920, P0Y56_16330.
